EMBL GEMs Glycomyces arizonensis DSM 44726: Fatty acid activation
Organism: Glycomyces arizonensis DSM 44726
5 reactions and 5 genes.
The model file names no subsystems; reactions are grouped by the subsystem or pathway that their identifiers have in BiGG, VMH, KEGG or MetaCyc, so a group may be only a fragment of its pathway.

reaction | equation | compartment | EC | gene rule | PMID
Fatty acid  CoA ligase  hexadecanoate | ATP + Coenzyme A + Hexadecanoate (n-C16:0) → AMP + Palmitoyl-CoA (n-C16:0CoA) + Diphosphate | cytosol | 6.2.1.3 | WP_026924185.1 or WP_026924506.1 or WP_026925169.1 or WP_026925667.1 or WP_026925672.1 | -
Fatty acid  CoA ligase  hexadecenoate | ATP + Coenzyme A + Hexadecenoate (n-C16:1) → AMP + Hexadecenoyl-CoA (n-C16:1CoA) + Diphosphate | cytosol | - | WP_026924185.1 or WP_026925169.1 or WP_026925667.1 or WP_026925672.1 | -
Fatty acid  CoA ligase  octadecanoate | ATP + Coenzyme A + Octadecanoate (n-C18:0) → AMP + Diphosphate + Stearoyl-CoA (n-C18:0CoA) | cytosol | 6.2.1.3 | WP_026925667.1 or WP_026925672.1 | -
Fatty acid  CoA ligase  octadecenoate | ATP + Coenzyme A + Octadecenoate (n-C18:1) → AMP + Octadecenoyl-CoA (n-C18:1CoA) + Diphosphate | cytosol | - | WP_026924185.1 or WP_026925169.1 or WP_026925667.1 or WP_026925672.1 | -
Fatty-acid--CoA ligase (octanoate) | ATP + Coenzyme A + Octanoate (n-C8:0) → AMP + Octanoyl-CoA (n-C8:0CoA) + Diphosphate | cytosol | 6.2.1.3 | WP_026925667.1 or WP_026925672.1 | -